Isopentenyl diphosphate biosynthesis via DXP pathway in Erythrobacter longus

Class: Isoprenoid biosynthesis. Proteins placed by automatic annotation (unreviewed entries).

Sub-pathway: isopentenyl diphosphate from 1-deoxy-D-xylulose 5-phosphate
Step 1 of 6: 1-deoxy-D-xylulose-5-phosphate reductoisomerase (EC 1.1.1.267). Genes: dxr (EH31_00125, A0A074MEE3)
  2-C-methyl-D-erythritol 4-phosphate + NADP(+) = 1-deoxy-D-xylulose 5-phosphate + NADPH + H(+) [RHEA:13717]
Step 3 of 6: 4-(cytidine 5'-diphospho)-2-C-methyl-D-erythritol kinase (EC 2.7.1.148). Genes: ispE (EH31_02635, A0A074MFM1)
  4-CDP-2-C-methyl-D-erythritol + ATP = 4-CDP-2-C-methyl-D-erythritol 2-phosphate + ADP + H(+) [RHEA:18437]
Step 4 of 6: 2-C-methyl-D-erythritol 2,4-cyclodiphosphate synthase (EC 4.6.1.12); 2-C-methyl-D-erythritol 4-phosphate cytidylyltransferase (EC 2.7.7.60). Genes: ispDF (EH31_01995, A0A074M9H2)
  4-CDP-2-C-methyl-D-erythritol 2-phosphate = 2-C-methyl-D-erythritol 2,4-cyclic diphosphate + CMP [RHEA:23864]
  2-C-methyl-D-erythritol 4-phosphate + CTP + H(+) = 4-CDP-2-C-methyl-D-erythritol + diphosphate [RHEA:13429]
Step 5 of 6: (E)-4-hydroxy-3-methylbut-2-enyl-diphosphate synthase (flavodoxin) (EC 1.17.7.3). Genes: ispG (EH31_16410, A0A074M239)
  (2E)-4-hydroxy-3-methylbut-2-enyl diphosphate + oxidized [flavodoxin] + H2O + 2 H(+) = 2-C-methyl-D-erythritol 2,4-cyclic diphosphate + reduced [flavodoxin] [RHEA:43604]
Step 6 of 6: 4-hydroxy-3-methylbut-2-enyl diphosphate reductase (EC 1.17.7.4). Genes: ispH (EH31_09725, A0A074MER8)
  isopentenyl diphosphate + 2 oxidized [2Fe-2S]-[ferredoxin] + H2O = (2E)-4-hydroxy-3-methylbut-2-enyl diphosphate + 2 reduced [2Fe-2S]-[ferredoxin] + 2 H(+) [RHEA:24488]
  dimethylallyl diphosphate + 2 oxidized [2Fe-2S]-[ferredoxin] + H2O = (2E)-4-hydroxy-3-methylbut-2-enyl diphosphate + 2 reduced [2Fe-2S]-[ferredoxin] + 2 H(+) [RHEA:24825]
